fatty acid β-oxidation II (peroxisome)

Organism: Oropetium thomaeum
Source: OthomaeumCyc enzyme list, placed on PMN pathways by enzyme name (computationally predicted pathway/genome database)

Reactions in order:
1. a 2,3,4-saturated fatty acid + coenzyme A + ATP => a 2,3,4-saturated fatty acyl CoA + diphosphate + AMP (EC 6.2.1; ACYLCOASYN-RXN)
   no enzyme is linked to this step in the database
2. a 2,3,4-saturated fatty acyl CoA + dioxygen => a (2E)-2-enoyl-CoA + hydrogen peroxide (EC 1.3.3.6; RXN-11026)
   enzyme: acyl-CoA oxidase, encoded by Oropetium_20150105_07178, Oropetium_20150105_26543, Oropetium_20150105_16852, Oropetium_20150105_06802, Oropetium_20150105_06256, Oropetium_20150105_06800, Oropetium_20150105_03042, Oropetium_20150105_27628
3. a (2E)-2-enoyl-CoA + H2O <=> a 2,3,4-saturated (3S)-3-hydroxyacyl-CoA (EC 4.2.1.17; ENOYL-COA-HYDRAT-RXN)
   enzyme: enoyl-CoA hydratase, encoded by Oropetium_20150105_19123, Oropetium_20150105_19124, Oropetium_20150105_22060, Oropetium_20150105_05326, Oropetium_20150105_19125, Oropetium_20150105_26938, Oropetium_20150105_22329, Oropetium_20150105_22330, Oropetium_20150105_22331
4. a 2,3,4-saturated (3S)-3-hydroxyacyl-CoA + NAD+ <=> a 2,3,4-saturated 3-oxoacyl-CoA + NADH + H+ (EC 1.1.1.35; OHACYL-COA-DEHYDROG-RXN)
   enzyme: 3-hydroxyacyl-CoA dehydrogenase, encoded by Oropetium_20150105_19123, Oropetium_20150105_18574, Oropetium_20150105_19124, Oropetium_20150105_05326, Oropetium_20150105_19125, Oropetium_20150105_26938, Oropetium_20150105_22329, Oropetium_20150105_22330, Oropetium_20150105_22331
5. a 2,3,4-saturated 3-oxoacyl-CoA + coenzyme A => a 2,3,4-saturated fatty acyl CoA + acetyl-CoA (EC 2.3.1.16; KETOACYLCOATHIOL-RXN)
   enzyme: Acetyl-CoA C-acyltransferase, encoded by Oropetium_20150105_19959, Oropetium_20150105_04655

Genes (20): Oropetium_20150105_07178, Oropetium_20150105_26543, Oropetium_20150105_16852, Oropetium_20150105_06802, Oropetium_20150105_06256, Oropetium_20150105_06800, Oropetium_20150105_03042, Oropetium_20150105_27628, Oropetium_20150105_19123, Oropetium_20150105_19124, Oropetium_20150105_22060, Oropetium_20150105_05326, Oropetium_20150105_19125, Oropetium_20150105_26938, Oropetium_20150105_22329, Oropetium_20150105_22330, Oropetium_20150105_22331, Oropetium_20150105_18574, Oropetium_20150105_19959, Oropetium_20150105_04655

Identifier: PWY-5136
Synonyms: fatty acid β-oxidation II (plants)
Pathway class: Fatty Acid Degradation
Part of: superpathway of glyoxylate cycle and fatty acid degradation
Linked pathways: a (2E)-2-enoyl-CoA -> fatty acid β-oxidation III (unsaturated, odd number); a 2,3,4-saturated (3S)-3-hydroxyacyl-CoA -> unsaturated, even numbered fatty acid β-oxidation
Evidence in the reference record: computational

Summary (from the reference record of this pathway):
The major site for fatty acid β-oxidation in animal cells is the mitochondrion. In plant cells, on the other side, the major sites are the peroxisome and glyoxysome (a specialized peroxisome found only in germinating seeds). The mitochondrion is also active, but is most likely reponsible only for degradation of branched-chain fatty acids. Another major difference lies in the structure of the enzymes. In animal mitochondria each enzyme of β-oxidation is a separate soluble protein. In contrast, plant peroxisomes and glyoxysomes contain multifunctional proteins (MFP) that catalyze multiple steps of the pathway. The main biochemical difference between the animal and bacterial β-oxidation pathway (see fatty acid β-oxidation I (generic)) and the plant peroxisomal counterpart lies in the first step, which converts an acyl-CoA to a (2E)-2-enoyl-CoA. In bacteria or animal mitochondria, this reaction is catalyzed by acyl-CoA dehydrogenase. The electrons removed by the oxidation pass through the respiratory chain to oxygen, generating water as the final product. In plant peroxisomes, this reaction is catalyzed by short-chain acyl-CoA oxidase. The electrons pass directly to oxygen and produce hydrogen peroxide, which is immediately cleaved by peroxisomal catalases. It is still debated whether fatty acids are activated to acyl-CoAs prior or after their transportation into peroxisomes. Two peroxisomal acyl-CoA synthetases have been recently identified and characterized from Arabidopsis thaliana [PMID 12366803]. Both enzymes are able to activate the full spectrum of fatty acids naturally found in the seed, and both genes are strongly induced during seed germination. These observations suggest that the two peroxisomal enzymes are involved in the fatty acid β-oxidation pathway.
